Pathway: Homologous recombination - Ferrimonas balearica
KEGG pathway fbl03440
Organism: Ferrimonas balearica (Prokaryotes > Bacteria > other Gammaproteobacteria > Ferrimonas)
Genes are placed on KEGG's reference pathway by orthology. The organism may not use every step.
Class: Genetic Information Processing > Replication and repair

[Genes]
- Fbal_3063: exonuclease RecJ [K07462; EC 3.1.-.-]
- Fbal_3483: single-strand binding protein [K03111]
- Fbal_0003: DNA replication and repair protein RecF [K03629]
- Fbal_0732: DNA repair protein RecO [K03584]
- Fbal_1183: recombination protein RecR [K06187]
- Fbal_0855: recA protein [K03553]
- Fbal_3739: DNA polymerase I [K02335; EC 2.7.7.7]
- Fbal_2005: Holliday junction DNA helicase subunit RuvA [K03550]
- Fbal_2004: Holliday junction DNA helicase RuvB [K03551; EC 5.6.2.4]
- Fbal_2007: crossover junction endodeoxyribonuclease RuvC [K01159; EC 3.1.21.10]
- Fbal_0107: ATP-dependent DNA helicase RecG [K03655; EC 5.6.2.4]
- Fbal_1306: exodeoxyribonuclease V, beta subunit [K03582; EC 3.1.11.5]
- Fbal_1305: DNA helicase/exodeoxyribonuclease V, gamma subunit [K03583; EC 3.1.11.5]
- Fbal_1307: DNA helicase/exodeoxyribonuclease V, alpha subunit [K03581; EC 3.1.11.5]
- Fbal_0967: DNA polymerase III, alpha subunit [K02337; EC 2.7.7.7]
- Fbal_0002: DNA polymerase III, beta subunit [K02338; EC 2.7.7.7]
- Fbal_1181: DNA polymerase III, subunits gamma and tau [K02343; EC 2.7.7.7]
- Fbal_0823: DNA polymerase III, delta subunit [K02340; EC 2.7.7.7]
- Fbal_1863: DNA polymerase III, delta prime subunit [K02341; EC 2.7.7.7]
- Fbal_1773: Exonuclease RNase T and DNA polymerase III [K02342; EC 2.7.7.7]
- Fbal_2407: Exonuclease RNase T and DNA polymerase III [K02342; EC 2.7.7.7]
- Fbal_1469: DNA polymerase III, epsilon subunit [K02342; EC 2.7.7.7]
- Fbal_3257: DNA-directed DNA polymerase [K02339; EC 2.7.7.7]
- Fbal_3521: primosomal protein N' [K04066; EC 5.6.2.4]
- Fbal_0527: restart primosome assembly protein PriB [K02686]
- Fbal_1157: primosomal replication protein N'', putative [K04067]
